# A0A8I6A4U0
Organism: Rattus norvegicus (translated from human by orthology)
Evidence: text mining, prediction, high-throughput screens or automatic expansion of pathway diagrams; not curated as such by hand
Identifier: A0A8I6A4U0

Text-mined or predicted regulation:
- Zfp263 regulates transcription of A0A8I6A4U0 [PAZAR, DoRothEA confidence D; PMID 19887448]
- Transcription factors without a cited paper, each regulates transcription of A0A8I6A4U0: Egr1 [PAZAR, DoRothEA confidence D]